Organism: Triticum turgidum
Source: MapMan bin assignment (PLAZA 5.0)

Genes assigned to this bin (1):
- TRITD7Bv1G231290

MapMan bin: RNA processing > organelle machinery > pre-mRNA splicing > plastidial RNA splicing > group-II intron splicing > splicing factor (CRS1)
Identifier: 16.11.4.1.1.8
Parent bin: RNA processing > organelle machinery > pre-mRNA splicing > plastidial RNA splicing > group-II intron splicing
